Alternate Carbon Metabolism in Mycoplasma mobile 163K
Subsystem of EMBL GEMs Mycoplasma mobile 163K, a genome-scale metabolic model of Mycoplasma mobile 163K. It holds 29 reactions and 16 genes.
The model file names no subsystems; reactions are grouped by the subsystem or pathway that their identifiers have in BiGG, VMH, KEGG or MetaCyc, so a group may be only a fragment of its pathway.

1. Arginine deiminase, EC 3.5.3.6
   L-Arginine + H2O -> L-Citrulline + Ammonium  (cytosol)
   Genes: WP_011264743.1

2. Fatty acid oxidation (Butanoyl-CoA )
   Butanoyl-CoA + FAD + H2O + NAD+ -> Acetoacetyl-CoA + FADH2 + H+ + NADH  (cytosol)

3. Galactitol-1-phosphate dehydrogenase, EC 1.1.1.251, 1.1.1.
   Galactitol 1-phosphate + NAD+ <-> H+ + NADH + D-Tagatose 6-phosphate  (cytosol)

4. Phosphofructokinase, EC 2.7.1.56
   ATP + D-Tagatose 6-phosphate -> ADP + H+ + D-Tagatose 1,6-biphosphate  (cytosol)
   Genes: WP_011264840.1

5. Tagatose-bisphosphate aldolase, EC 4.1.2.40
   D-Tagatose 1,6-biphosphate <-> Dihydroxyacetone phosphate + Glyceraldehyde 3-phosphate  (cytosol)

6. Glycerol-3-phosphate dehydrogenase (NADP), EC 1.1.1.94
   Glycerol 3-phosphate + NADP+ <-> Dihydroxyacetone phosphate + H+ + NADPH  (cytosol)
   Genes: WP_041363130.1

7. Glycerol kinase, EC 2.7.1.30
   ATP + Glycerol -> ADP + Glycerol 3-phosphate + H+  (cytosol)
   Genes: WP_011264814.1

8. Maltodextrin glucosidase (maltoheptaose), EC 3.2.1.20
   H2O + Maltoheptaose -> D-Glucose + Maltohexaose  (cytosol)
   Genes: WP_011264917.1

9. Maltodextrin glucosidase (maltohexaose), EC 3.2.1.20
   H2O + Maltohexaose -> D-Glucose + Maltopentaose  (cytosol)
   Genes: WP_011264917.1

10. Maltodextrin glucosidase (maltopentaose), EC 3.2.1.74
   H2O + Maltopentaose -> D-Glucose + Maltotetraose  (cytosol)
   Genes: WP_011264917.1

11. Maltodextrin glucosidase (maltotetraose)
   H2O + Maltotetraose -> D-Glucose + Maltotriose  (cytosol)
   Genes: WP_011264917.1

12. Maltodextrin glucosidase (maltotriose), EC 3.2.1.20
   H2O + Maltotriose -> D-Glucose + Maltose  (cytosol)
   Genes: WP_011264917.1

13. Maltose trehalose isomerase, EC 5.4.99.16
   Trehalose <-> Maltose  (cytosol)

14. Phosphoglucomutase, EC 5.4.2.5
   D-Glucose 1-phosphate <-> D-Glucose 6-phosphate  (cytosol)
   Genes: WP_011264851.1

15. Alpha,alpha-trehalose-phosphate synthase (UDP-forming), EC 2.4.1.15
   D-Glucose 6-phosphate + UDPglucose -> H+ + Alpha,alpha'-Trehalose 6-phosphate + UDP  (cytosol)

16. Trehalose-6-phosphate hydrolase, EC 3.2.1.93
   H2O + Alpha,alpha'-Trehalose 6-phosphate -> D-Glucose 6-phosphate + D-Glucose  (cytosol)
   Genes: WP_011264583.1

17. Trehalose-phosphatase, EC 3.1.3.12
   H2O + Alpha,alpha'-Trehalose 6-phosphate -> Phosphate + Trehalose  (cytosol)

18. Phosphomannomutase, EC 5.4.2.8
   D-Mannose 1-phosphate <-> D-Mannose 6-phosphate  (cytosol)
   Genes: WP_011264783.1

19. Mannose-6-phosphate isomerase, EC 5.3.1.8
   D-Mannose 6-phosphate <-> D-Fructose 6-phosphate  (cytosol)
   Genes: WP_011265048.1

20. Phosphopentomutase, EC 5.4.2, 5.4.2.2, 5.4.2.7
   Alpha-D-Ribose 1-phosphate <-> Alpha-D-Ribose 5-phosphate  (cytosol)
   Genes: WP_011264839.1

21. Phosphopentomutase 2 (deoxyribose), EC 5.4.2.7
   2-Deoxy-D-ribose 1-phosphate <-> 2-Deoxy-D-ribose 5-phosphate  (cytosol)
   Genes: WP_011264839.1

22. Deoxyribose-phosphate aldolase, EC 4.1.2.4
   2-Deoxy-D-ribose 5-phosphate -> Acetaldehyde + Glyceraldehyde 3-phosphate  (cytosol)
   Genes: WP_011265057.1

23. Ribokinase, EC 2.7.1.15
   ATP + D-Ribose -> ADP + H+ + Alpha-D-Ribose 5-phosphate  (cytosol)

24. Sucrose hydrolyzing enzyme, EC 3.2.1.48
   H2O + Sucrose -> D-Fructose + D-Glucose  (cytosol)
   Genes: WP_011264917.1

25. Hexokinase (D-fructose:ATP), EC 2.7.1.4
   ATP + D-Fructose -> ADP + D-Fructose 6-phosphate + H+  (cytosol)
   Genes: WP_011264985.1

26. UDPglucose 4-epimerase, EC 5.1.3.2
   UDPglucose <-> UDPgalactose  (cytosol)
   Genes: WP_011264713.1 or WP_011265099.1

27. Acetate-CoA ligase (ADP-forming), EC 6.2.1.13
   ATP + CoA + Propionate (n-C3:0) -> ADP + Phosphate + Propanoyl-CoA  (cytosol)

28. Phosphate acetyltransferase, EC 2.3.1.8
   Phosphate + Propanoyl-CoA -> CoA + Propanoyl phosphate  (cytosol)
   Genes: WP_011264688.1

29. Propionate kinase, EC 2.7.2.15
   ADP + Propanoyl phosphate <-> ATP + Propionate (n-C3:0)  (cytosol)
   Genes: WP_041362809.1